Pathway: RNA degradation - Bifidobacterium pseudolongum
KEGG pathway bpsp03018
Organism: Bifidobacterium pseudolongum (Prokaryotes > Bacteria > Actinomycetota > Bifidobacterium)
Derived from the reference map by orthology, which does not show that the pathway is active here.
Class: Genetic Information Processing > Folding, sorting and degradation

The correct processing, quality control and turnover of cellular RNA molecules are critical to many aspects in the expression of genetic information. In eukaryotes, two major pathways of mRNA decay exist and both pathways are initiated by poly(A) shortening of the mRNA. In the 5' to 3' pathway, this is followed by decapping which then permits the 5' to 3' exonucleolytic degradation of transcripts. In the 3' to 5' pathway, the exosome, a large multisubunit complex, plays a key role. The exosome exists in archaeal cells, too. In bacteria, endoribonuclease E, a key enzyme involved in RNA decay and processing, organizes a protein complex called degradosome. RNase E or R interacts with the phosphate-dependent exoribonuclease polynucleotide phosphorylase, DEAD-box helicases, and additional factors in the RNA-degrading complex.

Genes
* AH67_01570: ribonuclease G [K08300; EC 3.1.26.12]
* eno (AH67_05625): enolase [K01689; EC 4.2.1.11]
* AH67_01735: polynucleotide phosphorylase [K00962; EC 2.7.7.8]
* AH67_03200: ATP-dependent DNA helicase RecQ [K03654; EC 5.6.2.4]
* AH67_07890: transcription termination factor Rho [K03628]
* AH67_07210: ribonuclease [K12574; EC 3.1.-.-]
* dnaK (AH67_08335): molecular chaperone DnaK [K04043]
* groEL (AH67_03615): molecular chaperone GroEL [K04077; EC 5.6.1.7]
* AH67_01005: polyphosphate kinase [K00937; EC 2.7.4.1]
* AH67_08635: RNA nucleotidyltransferase [K00970; EC 2.7.7.19]
